L-valine biosynthesis in Ruegeria marina

Class: Amino-acid biosynthesis. Proteins placed by automatic annotation (unreviewed entries).

Sub-pathway: L-valine from pyruvate
Step 1 of 4: acetolactate synthase (EC 2.2.1.6). Genes: SAMN04488239_10448 (A0A1G6Q894), SAMN04488239_10449 (A0A1G6QA99)
  2 pyruvate + H(+) = (2S)-2-acetolactate + CO2 [RHEA:25249]
Step 2 of 4: ketol-acid reductoisomerase (NADP(+)) (EC 1.1.1.86); ketol-acid reductoisomerase [NAD(P)(+)] (EC 1.1.1.383). Genes: ilvC (SAMN04488239_11218, A0A1G6YVL5)
  (2R)-2,3-dihydroxy-3-methylbutanoate + NADP(+) = (2S)-2-acetolactate + NADPH + H(+) [RHEA:22068]
  (2R,3R)-2,3-dihydroxy-3-methylpentanoate + NADP(+) = (S)-2-ethyl-2-hydroxy-3-oxobutanoate + NADPH + H(+) [RHEA:13493]
Step 3 of 4: dihydroxy-acid dehydratase (EC 4.2.1.9). Genes: ilvD (SAMN04488239_10352, A0A1G6N6K8), ilvD (SAMN04488239_11112, A0A1G6Y3U5)
  (2R,3R)-2,3-dihydroxy-3-methylpentanoate = (S)-3-methyl-2-oxopentanoate + H2O [RHEA:27694]
  (2R)-2,3-dihydroxy-3-methylbutanoate = 3-methyl-2-oxobutanoate + H2O [RHEA:24809]
Step 4 of 4: branched-chain-amino-acid transaminase (EC 2.6.1.42). Genes: ilvE (SAMN04488239_11727, A0A1G7BWW6)
  L-leucine + 2-oxoglutarate = 4-methyl-2-oxopentanoate + L-glutamate [RHEA:18321]
  L-valine + 2-oxoglutarate = 3-methyl-2-oxobutanoate + L-glutamate [RHEA:24813]
  L-isoleucine + 2-oxoglutarate = (S)-3-methyl-2-oxopentanoate + L-glutamate [RHEA:24801]
